CDP-diacylglycerol biosynthesis in Clostridium puniceum

Class: Phospholipid metabolism. Proteins placed by automatic annotation (unreviewed entries).

Sub-pathway: CDP-diacylglycerol from sn-glycerol 3-phosphate
Step 3 of 3: phosphatidate cytidylyltransferase (EC 2.7.7.41). Genes: cdsA (CLPUN_47710, A0A1S8T3M9)
  a 1,2-diacyl-sn-glycero-3-phosphate + CTP + H(+) = a CDP-1,2-diacyl-sn-glycerol + diphosphate [RHEA:16229]
